# Aminoacyl-tRNA biosynthesis - Candidatus Comchoanobacter bicostacola
KEGG pathway gbac00970
Organism: Candidatus Comchoanobacter bicostacola (Prokaryotes > Bacteria > other Gammaproteobacteria > Comchoanobacter)
Projected from a reference pathway through KEGG orthologs, so not all of it need apply to this organism.
Class: Genetic Information Processing > Translation

Reactions:
L-Tyrosine => L-Tyrosyl-tRNA(Tyr). ATP + L-Tyrosine + tRNA(Tyr) <=> AMP + Diphosphate + L-Tyrosyl-tRNA(Tyr) (R02918, EC 6.1.1.1). Catalysed by tyrosyl-tRNA synthetase: tyrS (MMH89_03830).
L-Alanine => L-Alanyl-tRNA. ATP + L-Alanine + tRNA(Ala) <=> AMP + Diphosphate + L-Alanyl-tRNA (R03038, EC 6.1.1.7). Catalysed by alanyl-tRNA synthetase: alaS (MMH89_02530).
L-Arginine => L-Arginyl-tRNA(Arg). ATP + L-Arginine + tRNA(Arg) <=> AMP + Diphosphate + L-Arginyl-tRNA(Arg) (R03646, EC 6.1.1.19). Catalysed by arginyl-tRNA synthetase: argS (MMH89_01515).
L-Asparaginyl-tRNA(Asn) => L-Aspartyl-tRNA(Asn). L-Asparaginyl-tRNA(Asn) + L-Glutamate + Orthophosphate + ADP <=> L-Aspartyl-tRNA(Asn) + L-Glutamine + ATP + H2O (R04212, EC 6.3.5.6). Catalysed by aspartyl-tRNA(Asn)/glutamyl-tRNA(Gln) amidotransferase subunit A: gatA (MMH89_02755); aspartyl-tRNA(Asn)/glutamyl-tRNA(Gln) amidotransferase subunit B: gatB (MMH89_02760).
L-Cysteine => L-Cysteinyl-tRNA(Cys). ATP + L-Cysteine + tRNA(Cys) <=> AMP + Diphosphate + L-Cysteinyl-tRNA(Cys) (R03650, EC 6.1.1.16). Catalysed by cysteinyl-tRNA synthetase: cysS (MMH89_04200).
L-Glutamate => L-Glutamyl-tRNA(Gln). ATP + L-Glutamate + tRNA(Gln) <=> AMP + Diphosphate + L-Glutamyl-tRNA(Gln) (R03651, EC 6.1.1.24). Catalysed by nondiscriminating glutamyl-tRNA synthetase: gltX (MMH89_03205).
Glutaminyl-tRNA => L-Glutamyl-tRNA(Gln). Glutaminyl-tRNA + L-Glutamate + Orthophosphate + ADP <=> L-Glutamyl-tRNA(Gln) + L-Glutamine + ATP + H2O (R03905, EC 6.3.5.7). Catalysed by aspartyl-tRNA(Asn)/glutamyl-tRNA(Gln) amidotransferase subunit A: gatA; aspartyl-tRNA(Asn)/glutamyl-tRNA(Gln) amidotransferase subunit B: gatB.
Glycine => Glycyl-tRNA(Gly). ATP + Glycine + tRNA(Gly) <=> AMP + Diphosphate + Glycyl-tRNA(Gly) (R03654, EC 6.1.1.14). Catalysed by glycyl-tRNA synthetase: MMH89_00300.
L-Histidine => L-Histidyl-tRNA(His). ATP + L-Histidine + tRNA(His) <=> AMP + Diphosphate + L-Histidyl-tRNA(His) (R03655, EC 6.1.1.21). Catalysed by histidyl-tRNA synthetase: hisS (MMH89_01815).
L-Isoleucine => L-Isoleucyl-tRNA(Ile). ATP + L-Isoleucine + tRNA(Ile) <=> AMP + Diphosphate + L-Isoleucyl-tRNA(Ile) (R03656, EC 6.1.1.5). Catalysed by isoleucyl-tRNA synthetase: ileS (MMH89_01575).
L-Leucine => L-Leucyl-tRNA. ATP + L-Leucine + tRNA(Leu) <=> AMP + Diphosphate + L-Leucyl-tRNA (R03657, EC 6.1.1.4). Catalysed by leucyl-tRNA synthetase: leuS (MMH89_03115).
L-Lysine => L-Lysyl-tRNA. ATP + L-Lysine + tRNA(Lys) <=> AMP + Diphosphate + L-Lysyl-tRNA (R03658, EC 6.1.1.6). Catalysed by lysyl-tRNA synthetase, class II: lysS (MMH89_03910).
L-Methionine => L-Methionyl-tRNA. ATP + L-Methionine + tRNA(Met) <=> AMP + Diphosphate + L-Methionyl-tRNA (R03659, EC 6.1.1.10). Catalysed by methionyl-tRNA synthetase: metG (MMH89_04695).
L-Phenylalanine => L-Phenylalanyl-tRNA(Phe). ATP + L-Phenylalanine + tRNA(Phe) <=> AMP + Diphosphate + L-Phenylalanyl-tRNA(Phe) (R03660, EC 6.1.1.20). Catalysed by phenylalanyl-tRNA synthetase alpha chain: pheS (MMH89_02590).
L-Proline => L-Prolyl-tRNA(Pro). ATP + L-Proline + tRNA(Pro) <=> AMP + Diphosphate + L-Prolyl-tRNA(Pro) (R03661, EC 6.1.1.15). Catalysed by prolyl-tRNA synthetase: proS (MMH89_01085).
L-Serine => L-Seryl-tRNA(Ser). ATP + L-Serine + tRNA(Ser) <=> AMP + Diphosphate + L-Seryl-tRNA(Ser) (R03662, EC 6.1.1.11). Catalysed by seryl-tRNA synthetase: serS (MMH89_02900).
L-Threonine => L-Threonyl-tRNA(Thr). ATP + L-Threonine + tRNA(Thr) <=> AMP + Diphosphate + L-Threonyl-tRNA(Thr) (R03663, EC 6.1.1.3). Catalysed by threonyl-tRNA synthetase: thrS (MMH89_02610).
L-Tryptophan => L-Tryptophanyl-tRNA(Trp). ATP + L-Tryptophan + tRNA(Trp) <=> AMP + Diphosphate + L-Tryptophanyl-tRNA(Trp) (R03664, EC 6.1.1.2). Catalysed by tryptophanyl-tRNA synthetase: trpS (MMH89_00420).
L-Valine => L-Valyl-tRNA(Val). ATP + L-Valine + tRNA(Val) <=> AMP + Diphosphate + L-Valyl-tRNA(Val) (R03665, EC 6.1.1.9). Catalysed by valyl-tRNA synthetase: MMH89_03365.
L-Aspartate => L-Aspartyl-tRNA(Asp). tRNA(Asp) + L-Aspartate + ATP <=> L-Aspartyl-tRNA(Asp) + Diphosphate + AMP (R05577, EC 6.1.1.12). Catalysed by aspartyl-tRNA synthetase: aspS (MMH89_04315).
L-Glutamate => L-Glutamyl-tRNA(Glu). tRNA(Glu) + L-Glutamate + ATP <=> L-Glutamyl-tRNA(Glu) + Diphosphate + AMP (R05578, EC 6.1.1.17, 6.1.1.24). Catalysed by glutamyl-tRNA synthetase: gltX.
L-Serine => L-Seryl-tRNA(Sec). ATP + L-Serine + tRNA(Sec) <=> AMP + Diphosphate + L-Seryl-tRNA(Sec) (R08218, EC 6.1.1.11). Catalysed by seryl-tRNA synthetase: serS.

Other genes on the map:
MMH89_01000: tRNA-Ala [K14218]
MMH89_02080: tRNA-Ala [K14218]
MMH89_00615: tRNA-Arg [K14219]
MMH89_01910: tRNA-Arg [K14219]
MMH89_03765: tRNA-Arg [K14219]
MMH89_01635: tRNA-Asn [K14220]
MMH89_01840: tRNA-Asp [K14221]
MMH89_02280: tRNA-Cys [K14222]
MMH89_00070: tRNA-Gln [K14223]
MMH89_02130: tRNA-Glu [K14224]
MMH89_02275: tRNA-Gly [K14225]
MMH89_03650: tRNA-Gly [K14225]
MMH89_03760: tRNA-His [K14226]
MMH89_00995: tRNA-Ile [K14227]
MMH89_01270: tRNA-Leu [K14228]
MMH89_02285: tRNA-Leu [K14228]
MMH89_02710: tRNA-Leu [K14228]
MMH89_03745: tRNA-Leu [K14228]
MMH89_03920: tRNA-Lys [K14229]
MMH89_01505: tRNA-Met [K14230]
MMH89_04725: tRNA-Ile [K14230]
MMH89_04745: tRNA-Met [K14230]
MMH89_03020: tRNA-Phe [K14231]
MMH89_02555: tRNA-Pro [K14232]
MMH89_03770: tRNA-Pro [K14232]
MMH89_00905: tRNA-Ser [K14233]
MMH89_01155: tRNA-Ser [K14233]
MMH89_02255: tRNA-Ser [K14233]
MMH89_02505: tRNA-Ser [K14233]
MMH89_00695: tRNA-Thr [K14234]
MMH89_01095: tRNA-Thr [K14234]
MMH89_03645: tRNA-Thr [K14234]
MMH89_03635: tRNA-Trp [K14235]
MMH89_03655: tRNA-Tyr [K14236]
MMH89_01845: tRNA-Val [K14237]
MMH89_02615: tRNA-Val [K14237]
